# Protein modification > targeting peptide maturation > mitochondrion > preprotein processing peptidase (ICP55)

Organism: Eragrostis curvula
Source: MapMan bin assignment (PLAZA 5.0)

Genes assigned to this bin (2):
- EJB05_01059
- EJB05_24916

Identifier: 18.11.2.3
Parent bin: Protein modification > targeting peptide maturation > mitochondrion
